Organism: Mycobacterium shimoidei. Proteins placed by automatic annotation (unreviewed entries).

Other members. Genes: acpP (MSP7336_03057, A0A1E3TFS8), MSP7336_02283 (A0A375YYV5), MSP7336_02282 (A0A375YZ75)

Pathway: fatty acid biosynthesis (lipid metabolism) in Mycobacterium shimoidei.
